L-proline degradation

Organism: Calotropis gigantea
Source: CgiganteaCyc enzyme list, placed on PMN pathways by enzyme name (computationally predicted pathway/genome database)

Steps:
1. an electron-transfer quinone + L-proline [in] => an electron-transfer quinol + H+ [in] + (S)-1-pyrroline-5-carboxylate [in] (EC 1.5.5.2; RXN-14903; location: inner membrane (sensu Gram-negative Bacteria))
   enzyme: proline dehydrogenase, encoded by CAL_G001548
2. H+ + H2O + (S)-1-pyrroline-5-carboxylate <=> L-glutamate 5-semialdehyde (SPONTPRO-RXN; spontaneous)
3. L-glutamate 5-semialdehyde + H2O + NAD+ => L-glutamate + NADH + 2 H+ (EC 1.2.1.88; RXN-14116)
   enzyme: 1-pyrroline-5-carboxylate dehydrogenase, encoded by CAL_G000355, CAL_G002320, CAL_G017126

Genes (4): CAL_G001548, CAL_G000355, CAL_G002320, CAL_G017126

Identifier: PROUT-PWY
Synonyms: L-proline utilization
Pathway class: L-proline Degradation
Evidence in the reference record: experimental

Summary (from the reference record of this pathway):
Like in other organisms, proline degradation in plants is catalyzed by sequential actions of two enzymes, proline dehydrogenase 1 and 1-pyrroline-5-carboxylate dehydrogenase. The cofactor of the former is unknown, whereas 1-pyrroline-5-carboxylate dehydrogenase uses both NAD+ and NADP+ as a cofactor, with a preference for NAD+. Both enzymes are localized in the mitochondria [PMID 12223682].
